# Penicillin and cephalosporin biosynthesis - Microcystis ichthyoblabe
KEGG pathway micd00311
Organism: Microcystis ichthyoblabe (Prokaryotes > Bacteria > Cyanobacteriota > Microcystis)
The steps and any description are KEGG's general ones. This genome's genes are matched to them by orthology.
Only part of this genome's gene assignments is listed here.
Class: Metabolism > Biosynthesis of other secondary metabolites

## Reactions
  Penicillin => Penicilloic acid. Penicillin + H2O <=> Penicilloic acid (R06363, EC 3.5.2.6). Catalysed by beta-lactamase class A: ACQY1Y_05820.
